Pentose phosphate pathway in Proteiniborus MB09-C3

Genome GCF_030263895.1 (Clostridia); 4 of 8 orthologous groups present.

- Pgl, 6-phosphogluconolactonase (COG0363; EC 3.1.1.31): QO263_RS00600 (WP_285625193.1, 241 aa)
  6-phospho-D-glucono-1,5-lactone + H2O = 6-phospho-D-gluconate + H(+)
- Rpe, Ribulose-5-phosphate 3-epimerase (COG0036; EC 5.1.3.1): QO263_RS11650 (WP_285621525.1, 215 aa)
  D-ribulose 5-phosphate = D-xylulose 5-phosphate
- RpiB, Ribose 5-phosphate isomerase B (COG0698; EC 5.3.1.6): QO263_RS00330 (WP_285625064.1, 149 aa)
  aldehydo-D-ribose 5-phosphate = D-ribulose 5-phosphate
- TalB, Transaldolase (COG0176; EC 2.2.1.2): QO263_RS00475 (WP_285625134.1, 214 aa)
  D-sedoheptulose 7-phosphate + D-glyceraldehyde 3-phosphate = D-erythrose 4-phosphate + beta-D-fructose 6-phosphate
Not found in this genome: Zwf (COG0364), Gnd (COG0362), RpiA (COG0120), TktA (COG0021)
